Organism: Thermacetogenium phaeum DSM 12270. Proteins placed by automatic annotation (unreviewed entries).

Sub-pathway: phenylpyruvate from prephenate
Step 1 of 1: prephenate dehydratase (EC 4.2.1.51). Genes: pheA (Tph_c26690, K4LLA7)
  prephenate + H(+) = 3-phenylpyruvate + CO2 + H2O [RHEA:21648]

Pathway: L-phenylalanine biosynthesis (amino-acid biosynthesis) in Thermacetogenium phaeum DSM 12270.
